One subsystem of EMBL GEMs Tindallia californiensis APO, a genome-scale metabolic model of Tindallia californiensis APO: 17 reactions and 9 genes.
The model file names no subsystems; reactions are grouped by the subsystem or pathway that their identifiers have in BiGG, VMH, KEGG or MetaCyc, so a group may be only a fragment of its pathway.

1. Calcium / sodium antiporter (1:1)
   Calcium [cytosol] + Sodium [periplasm] ⇌ Sodium [cytosol] + Calcium [periplasm]
   Genes: WP_093310653.1

2. Cadmium (+2) transport in via permease (no H+)
   Cadmium [periplasm] → Cadmium [cytosol]
   Genes: WP_093314422.1

3. Chloride transport out via proton antiport (2:1) (periplasm)
   H+ [cytosol] + 2 Chloride [periplasm] → 2 Chloride [cytosol] + H+ [periplasm]
   Genes: WP_093315651.1

4. Cobalt transport in via permease (no H+)
   Co2+ [periplasm] → Co2+ [cytosol]
   Genes: WP_093314422.1

5. Copper transport in via permease (no H+)
   Cu2+ [periplasm] → Cu2+ [cytosol]
   Genes: WP_093314422.1

6. Iron (II) transport via ABC system (periplasm)
   ATP [cytosol] + H2O [cytosol] + Fe2+ [periplasm] → ADP [cytosol] + Fe2+ [cytosol] + H+ [cytosol] + Phosphate [cytosol]
   Genes: WP_093310174.1 or WP_093311756.1

7. Iron (+2) transport in via permease (no H+)
   Fe2+ [periplasm] → Fe2+ [cytosol]
   Genes: WP_093314422.1

8. Potassium transport in via proton symport (periplasm)
   H+ [periplasm] + Potassium [periplasm] → H+ [cytosol] + Potassium [cytosol]
   Genes: WP_093309821.1

9. Magnesium (Mg+2) ABC transporter (ubtake, periplasm), EC 3.6.3.2
   ATP [cytosol] + H2O [cytosol] + Magnesium [periplasm] → ADP [cytosol] + H+ [cytosol] + Magnesium [cytosol] + Phosphate [cytosol]
   Genes: WP_093311210.1 or WP_093311214.1

10. Manganese transport in via permease (no H+)
   Mn2+ [periplasm] → Mn2+ [cytosol]
   Genes: WP_093314422.1

11. Molybdate transport via ABC system (periplasm), EC 3.6.3.29
   ATP [cytosol] + H2O [cytosol] + Molybdate [periplasm] → ADP [cytosol] + H+ [cytosol] + Molybdate [cytosol] + Phosphate [cytosol]

12. Nitrious oxide transport (diffusion)
   Nitrous oxide [periplasm] ⇌ Nitrous oxide [cytosol]
   Genes: none (spontaneous)

13. Ammonia reversible transport (periplasm)
   Ammonium [periplasm] ⇌ Ammonium [cytosol]
   Genes: none (spontaneous)

14. Nickle (Ni+2) transport out via proton antiport (periplasm)
   Nickel [cytosol] + H+ [periplasm] → H+ [cytosol] + Nickel [periplasm]

15. Sulfate transport via ABC system (periplasm), EC 3.6.3.25
   ATP [cytosol] + H2O [cytosol] + Sulfate [periplasm] → ADP [cytosol] + H+ [cytosol] + Phosphate [cytosol] + Sulfate [cytosol]

16. Zinc (Zn+2) ABC transporter, efflux (periplasm), EC 3.6.3.5
   ATP [cytosol] + H2O [cytosol] + Zinc [cytosol] → ADP [cytosol] + H+ [cytosol] + Phosphate [cytosol] + Zinc [periplasm]
   Genes: WP_093311160.1

17. Zinc transport in via permease (no H+)
   Zinc [periplasm] → Zinc [cytosol]
   Genes: WP_093314422.1

Genes: WP_093310653.1, WP_093314422.1, WP_093315651.1, WP_093310174.1, WP_093311756.1, WP_093309821.1, WP_093311210.1, WP_093311214.1, WP_093311160.1

Subsystem: Inorganic Ion Transport and Metabolism